Pathway: Pyrimidine metabolism - Citrobacter enshiensis
KEGG pathway cens00240
Organism: Citrobacter enshiensis (Prokaryotes > Bacteria > Enterobacteria > Citrobacter)
Genes are placed on KEGG's reference pathway by orthology. The organism may not use every step.
Class: Metabolism > Nucleotide metabolism

## De novo pyrimidine biosynthesis, glutamine (+ PRPP) => UMP (module M00051, complete in this genome)
(1) L-Glutamine => Carbamoyl phosphate. 2 ATP + L-Glutamine + HCO3- + H2O <=> 2 ADP + Orthophosphate + L-Glutamate + Carbamoyl phosphate (R00575, EC 6.3.5.5). Catalysed by carbamoyl-phosphate synthase large subunit: carB (P2W74_19360); carbamoyl-phosphate synthase small subunit: carA (P2W74_19365).
(2) Carbamoyl phosphate => N-Carbamoyl-L-aspartate. Carbamoyl phosphate + L-Aspartate <=> Orthophosphate + N-Carbamoyl-L-aspartate (R01397, EC 2.1.3.2). Catalysed by aspartate carbamoyltransferase catalytic subunit: pyrB (P2W74_20325); aspartate carbamoyltransferase regulatory subunit: pyrI (P2W74_20330).
(3) N-Carbamoyl-L-aspartate <=> (S)-Dihydroorotate. (S)-Dihydroorotate + H2O <=> N-Carbamoyl-L-aspartate (R01993, EC 3.5.2.3). Catalysed by dihydroorotase: pyrC (P2W74_14250).
(4) (S)-Dihydroorotate <=> Orotate. (S)-Dihydroorotate + Quinone <=> Orotate + Hydroquinone (R01868, EC 1.3.5.2). Catalysed by dihydroorotate dehydrogenase: pyrD (P2W74_14775).
(5) Orotate + 5-Phospho-alpha-D-ribose 1-diphosphate <=> Orotidine 5'-phosphate. Orotidine 5'-phosphate + Diphosphate <=> Orotate + 5-Phospho-alpha-D-ribose 1-diphosphate (R01870, EC 2.4.2.10). Catalysed by orotate phosphoribosyltransferase: pyrE (P2W74_00365).
(6) Orotidine 5'-phosphate => UMP. Orotidine 5'-phosphate <=> UMP + CO2 (R00965, EC 4.1.1.23). Catalysed by orotidine-5'-phosphate decarboxylase: pyrF (P2W74_11160).

## Pyrimidine deoxyribonucleotide biosynthesis, UDP => dTTP (module M00938, complete in this genome)
(1) UDP => dUDP. dUDP + Thioredoxin disulfide + H2O <=> Thioredoxin + UDP (R02018, EC 1.17.4.1). Catalysed by ribonucleoside-diphosphate reductase alpha chain: nrdE (P2W74_05220), nrdA (P2W74_07615); ribonucleoside-diphosphate reductase beta chain: nrdF (P2W74_05215), nrdB (P2W74_07610).
(2) dUDP <=> dUTP. ATP + dUDP <=> ADP + dUTP (R02331, EC 2.7.4.6). Catalysed by nucleoside-diphosphate kinase: ndk (P2W74_06295).
(3) dUTP => dUMP. dUTP + H2O <=> dUMP + Diphosphate (R02100, EC 3.6.1.23). Catalysed by dUTP diphosphatase: dut (P2W74_00375).
(4) dUMP => dTMP. dUMP + 5,10-Methylenetetrahydrofolate <=> Dihydrofolate + dTMP (R02101, EC 2.1.1.45). Catalysed by thymidylate synthase: thyA (P2W74_04390).
(5) dTMP => dTDP. ATP + dTMP <=> ADP + dTDP (R02094, EC 2.7.4.9). Catalysed by dTMP kinase: tmk (P2W74_14080).
(6) dTDP <=> dTTP. ATP + dTDP <=> ADP + dTTP (R02093, EC 2.7.4.6). Catalysed by nucleoside-diphosphate kinase: ndk.

## Deoxyribonucleotide biosynthesis, ADP/GDP/CDP/UDP => dATP/dGTP/dCTP/dUTP (module M00053, complete in this genome)
(1) ADP => dADP. dADP + Thioredoxin disulfide + H2O <=> Thioredoxin + ADP (R02017, EC 1.17.4.1). Catalysed by ribonucleoside-diphosphate reductase alpha chain: nrdE, nrdA; ribonucleoside-diphosphate reductase beta chain: nrdF, nrdB.
(2) dADP => dATP. ATP + dADP <=> ADP + dATP (R01137, EC 2.7.4.6). Catalysed by nucleoside-diphosphate kinase: ndk.
(3) New starting compound: GDP => dGDP. dGDP + Thioredoxin disulfide + H2O <=> GDP + Thioredoxin (R02019, EC 1.17.4.1). Catalysed by ribonucleoside-diphosphate reductase alpha chain: nrdE, nrdA; ribonucleoside-diphosphate reductase beta chain: nrdF, nrdB.
(4) dGDP => dGTP. ATP + dGDP <=> ADP + dGTP (R01857, EC 2.7.4.6). Catalysed by nucleoside-diphosphate kinase: ndk.
(5) New starting compound: CDP => dCDP. dCDP + Thioredoxin disulfide + H2O <=> Thioredoxin + CDP (R02024, EC 1.17.4.1). Catalysed by ribonucleoside-diphosphate reductase alpha chain: nrdE, nrdA; ribonucleoside-diphosphate reductase beta chain: nrdF, nrdB.
(6) dCDP <=> dCTP. ATP + dCDP <=> ADP + dCTP (R02326, EC 2.7.4.6). Catalysed by nucleoside-diphosphate kinase: ndk.
(7) New starting compound: UDP => dUDP. Reaction R02018 (nrdE, nrdA, nrdF, nrdB), as in step 1 of module M00938.
(8) dUDP <=> dUTP. Reaction R02331 (ndk), as in step 2 of module M00938.

## Pyrimidine ribonucleotide biosynthesis, UMP => UDP/UTP,CDP/CTP (module M00052, partly present)
(1) UMP <=> UDP. Reaction R00158. No gene is listed for this step.
(2) UDP <=> UTP. ATP + UDP <=> ADP + UTP (R00156, EC 2.7.4.6). Catalysed by nucleoside-diphosphate kinase: ndk.
(3) UTP => CTP. ATP + UTP + Ammonia <=> ADP + Orthophosphate + CTP (R00571, EC 6.3.4.2). Catalysed by CTP synthase: pyrG (P2W74_04630). Alternatively: ATP + UTP + L-Glutamine + H2O <=> ADP + Orthophosphate + CTP + L-Glutamate (R00573, EC 6.3.4.2). Catalysed by CTP synthase: pyrG.
(4) CTP <=> CDP. ATP + CDP <=> ADP + CTP (R00570, EC 2.7.4.6). Catalysed by nucleoside-diphosphate kinase: ndk.

## Further reactions
* 5,6-Dihydrouracil <=> 3-Ureidopropionate. 5,6-Dihydrouracil + H2O <=> 3-Ureidopropionate (R02269, EC 3.5.2.2). Catalysed by dihydropyrimidinase: hydA (P2W74_04080).
* (R)-5,6-Dihydrothymine <=> (R)-3-Ureidoisobutyrate. (R)-5,6-Dihydrothymine + H2O <=> (R)-3-Ureidoisobutyrate (R03055, EC 3.5.2.2). Catalysed by dihydropyrimidinase: hydA.
* 3-Oxopropanoate => 3-Hydroxypropanoate. 3-Hydroxypropanoate + NADP+ <=> 3-Oxopropanoate + NADPH + H+ (R09289, EC 1.1.1.-). Catalysed by 3-hydroxy acid dehydrogenase / malonic semialdehyde reductase: ydfG (P2W74_12350).
* Uracil => UMP. UMP + Diphosphate <=> Uracil + 5-Phospho-alpha-D-ribose 1-diphosphate (R00966, EC 2.4.2.9). Catalysed by uracil phosphoribosyltransferase: upp (P2W74_06440).
* UMP => Uridine. UMP + H2O <=> Uridine + Orthophosphate (R00963, EC 3.1.3.5). Catalysed by 5'-nucleotidase: nagD (P2W74_16180); 5'/3'-nucleotidase: surE (P2W74_04730); 5'-nucleotidase / UDP-sugar diphosphatase: ushA (P2W74_17020).
* Uridine => UMP. ATP + Uridine <=> ADP + UMP (R00964, EC 2.7.1.48). Catalysed by uridine kinase: udk (P2W74_08340).
* UMP => Uracil. UMP + H2O <=> Uracil + D-Ribose 5-phosphate (R12955, EC 3.2.2.10). Catalysed by pyrimidine/purine-5'-nucleotide nucleosidase: ppnN (P2W74_04570).
* Uridine => UMP. UTP + Uridine <=> UDP + UMP (R00967). Catalysed by uridine kinase: udk.
* Uridine => UMP. GTP + Uridine <=> GDP + UMP (R00968, EC 2.7.1.48). Catalysed by uridine kinase: udk.
* Uridine => UMP. ITP + Uridine <=> IDP + UMP (R00970). Catalysed by uridine kinase: udk.
* Uridine => Uracil. Uridine + H2O <=> Uracil + D-Ribose (R01080, EC 3.2.2.3, 3.2.2.8). Catalysed by non-specific riboncleoside hydrolase: rihC (P2W74_19375).
* Uridine <=> Uracil. Uridine + Orthophosphate <=> Uracil + alpha-D-Ribose 1-phosphate (R01876, EC 2.4.2.2, 2.4.2.3). Catalysed by uridine phosphorylase: udp (P2W74_22830); purine/pyrimidine-nucleoside phosphorylase: ppnP (P2W74_17580).
* Uridine => UMP. dGTP + Uridine <=> dGDP + UMP (R01880). Catalysed by uridine kinase: udk.
* Uridine => UMP. dTTP + Uridine <=> dTDP + UMP (R02097). Catalysed by uridine kinase: udk.
* Uridine => UMP. dCTP + Uridine <=> dCDP + UMP (R02327). Catalysed by uridine kinase: udk.
* Uridine => UMP. dUTP + Uridine <=> dUDP + UMP (R02332). Catalysed by uridine kinase: udk.
* dUMP => dUDP. ATP + dUMP <=> ADP + dUDP (R02098, EC 2.7.4.9). Catalysed by dTMP kinase: tmk.
* dUMP => Deoxyuridine. dUMP + H2O <=> Deoxyuridine + Orthophosphate (R02102, EC 3.1.3.5, 3.1.3.89). Catalysed by 5'-nucleotidase: nagD; 5'/3'-nucleotidase: surE; 5'-deoxynucleotidase: yfbR (P2W74_07360); 5'-nucleotidase / UDP-sugar diphosphatase: ushA.
* Deoxyuridine => dUMP. ATP + Deoxyuridine <=> ADP + dUMP (R02099, EC 2.7.1.21). Catalysed by thymidine kinase: tdk (P2W74_10635).
* Deoxyuridine <=> Uracil. Deoxyuridine + Orthophosphate <=> Uracil + 2-Deoxy-D-ribose 1-phosphate (R02484, EC 2.4.2.3). Catalysed by uridine phosphorylase: udp.
* dTMP => Thymidine. dTMP + H2O <=> Thymidine + Orthophosphate (R01569, EC 3.1.3.5, 3.1.3.89). Catalysed by 5'-nucleotidase: nagD; 5'/3'-nucleotidase: surE; 5'-deoxynucleotidase: yfbR; 5'-nucleotidase / UDP-sugar diphosphatase: ushA.
* Thymidine => dTMP. ATP + Thymidine <=> ADP + dTMP (R01567, EC 2.7.1.21). Catalysed by thymidine kinase: tdk.
* dTMP => Thymine. dTMP + H2O <=> Thymine + 2-Deoxy-D-ribose 1-phosphate (R12956, EC 3.2.2.10). Catalysed by pyrimidine/purine-5'-nucleotide nucleosidase: ppnN.
* Thymidine <=> Thymine + 2-Deoxy-D-ribose 1-phosphate. Thymidine + Orthophosphate <=> Thymine + 2-Deoxy-D-ribose 1-phosphate (R01570, EC 2.4.2.2). Catalysed by purine/pyrimidine-nucleoside phosphorylase: ppnP.
* dTTP => dTMP. dTTP + H2O <=> dTMP + Diphosphate (R11323, EC 3.6.1.9, 3.6.1.-). Catalysed by nucleoside triphosphate diphosphatase: mazG (P2W74_04625); nucleoside triphosphate pyrophosphatase: P2W74_02165.
* UTP => UMP. UTP + H2O <=> UMP + Diphosphate (R00662, EC 3.6.1.9, 3.6.1.-). Catalysed by nucleoside triphosphate diphosphatase: mazG; nucleoside triphosphate pyrophosphatase: P2W74_02165; UTP pyrophosphatase: P2W74_02900.
* UTP => dUTP. UTP + Formate <=> dUTP + CO2 + H2O (R11635, EC 1.1.98.6). Catalysed by ribonucleoside-triphosphate reductase (formate): nrdD (P2W74_20390).
* CTP => CMP. CTP + H2O <=> CMP + Diphosphate (R00515, EC 3.6.1.65, 3.6.1.9, 3.6.1.-). Catalysed by nucleoside triphosphate diphosphatase: mazG; nucleoside triphosphate pyrophosphatase: P2W74_02165; (d)CTP diphosphatase: P2W74_13365.
* CMP => Cytosine. CMP + H2O <=> Cytosine + D-Ribose 5-phosphate (R00510, EC 3.2.2.10). Catalysed by pyrimidine/purine-5'-nucleotide nucleosidase: ppnN.
* Cytosine <=> Cytidine. Cytidine + Orthophosphate <=> Cytosine + alpha-D-Ribose 1-phosphate (R02296, EC 2.4.2.2). Catalysed by purine/pyrimidine-nucleoside phosphorylase: ppnP.
* Cytidine => CMP. ATP + Cytidine <=> ADP + CMP (R00513, EC 2.7.1.48). Catalysed by uridine kinase: udk.
* CMP => Cytidine. CMP + H2O <=> Cytidine + Orthophosphate (R00511, EC 3.1.3.5). Catalysed by 5'-nucleotidase: nagD; 5'/3'-nucleotidase: surE; 5'-nucleotidase / UDP-sugar diphosphatase: ushA.
* Cytidine => CMP. UTP + Cytidine <=> UDP + CMP (R00516). Catalysed by uridine kinase: udk.
* CMP <=> CDP. ATP + CMP <=> ADP + CDP (R00512, EC 2.7.4.25). Catalysed by CMP/dCMP kinase: cmk (P2W74_14920).
* dCTP => dCMP. dCTP + H2O <=> dCMP + Diphosphate (R01668, EC 3.6.1.65). Catalysed by (d)CTP diphosphatase: P2W74_13365.
* dCMP => Deoxycytidine. dCMP + H2O <=> Deoxycytidine + Orthophosphate (R01664, EC 3.1.3.5, 3.1.3.89). Catalysed by 5'-nucleotidase: nagD; 5'/3'-nucleotidase: surE; 5'-deoxynucleotidase: yfbR; 5'-nucleotidase / UDP-sugar diphosphatase: ushA.
* dCMP <=> dCDP. ATP + dCMP <=> ADP + dCDP (R01665, EC 2.7.4.25). Catalysed by CMP/dCMP kinase: cmk.
* 2'-Deoxy-5-hydroxymethylcytidine-5'-diphosphate => 2'-Deoxy-5-hydroxymethylcytidine-5'-triphosphate. 2'-Deoxy-5-hydroxymethylcytidine-5'-diphosphate + ATP <=> 2'-Deoxy-5-hydroxymethylcytidine-5'-triphosphate + ADP (R00139, EC 2.7.4.6). Catalysed by nucleoside-diphosphate kinase: ndk.
* Deoxycytidine => Deoxyuridine. Deoxycytidine + H2O <=> Deoxyuridine + Ammonia (R02485, EC 3.5.4.5). Catalysed by cytidine deaminase: cdd (P2W74_08000).
* dCTP => dUTP. dCTP + H2O <=> dUTP + Ammonia (R02325, EC 3.5.4.13). Catalysed by dCTP deaminase: dcd (P2W74_08345).
* Cytidine => CMP. GTP + Cytidine <=> GDP + CMP (R00517, EC 2.7.1.48). Catalysed by uridine kinase: udk.
* Cytidine => CMP. dATP + Cytidine <=> dADP + CMP (R01548). Catalysed by uridine kinase: udk.
* Cytidine => Uridine. Cytidine + H2O <=> Uridine + Ammonia (R01878, EC 3.5.4.5). Catalysed by cytidine deaminase: cdd.
* Cytidine => CMP. dGTP + Cytidine <=> dGDP + CMP (R02091). Catalysed by uridine kinase: udk.
* Cytidine => Cytosine. Cytidine + H2O <=> Cytosine + D-Ribose (R02137, EC 3.2.2.8). Catalysed by non-specific riboncleoside hydrolase: rihC.
* Cytidine => CMP. dCTP + Cytidine <=> dCDP + CMP (R02371). Catalysed by uridine kinase: udk.
* Cytidine => CMP. dUTP + Cytidine <=> dUDP + CMP (R02372). Catalysed by uridine kinase: udk.
* CTP => dCTP. CTP + Formate <=> dCTP + CO2 + H2O (R11636, EC 1.1.98.6). Catalysed by ribonucleoside-triphosphate reductase (formate): nrdD.
* 2',3'-Cyclic UMP => 3'-UMP. 2',3'-Cyclic UMP + H2O <=> 3'-UMP (R03538, EC 3.1.4.16). Catalysed by 2',3'-cyclic-nucleotide 2'-phosphodiesterase / 3'-nucleotidase: P2W74_20535.
* 3'-UMP => Uridine. 3'-UMP + H2O <=> Uridine + Orthophosphate (R01877, EC 3.1.3.6). Catalysed by 2',3'-cyclic-nucleotide 2'-phosphodiesterase / 3'-nucleotidase: P2W74_20535; 5'/3'-nucleotidase: surE.
* 2',3'-Cyclic CMP => 3'-CMP. 2',3'-Cyclic CMP + H2O <=> 3'-CMP (R03929, EC 3.1.4.16). Catalysed by 2',3'-cyclic-nucleotide 2'-phosphodiesterase / 3'-nucleotidase: P2W74_20535.
* 3'-CMP => Cytidine. 3'-CMP + H2O <=> Cytidine + Orthophosphate (R02370, EC 3.1.3.6). Catalysed by 2',3'-cyclic-nucleotide 2'-phosphodiesterase / 3'-nucleotidase: P2W74_20535; 5'/3'-nucleotidase: surE.

## Modules complete in this genome
* De novo pyrimidine biosynthesis, glutamine (+ PRPP) => UMP (M00051)
* Deoxyribonucleotide biosynthesis, ADP/GDP/CDP/UDP => dATP/dGTP/dCTP/dUTP (M00053)
* Pyrimidine deoxyribonucleotide biosynthesis, UDP => dTTP (M00938)
